# Other glycan degradation - Vanessa cardui (painted lady)
KEGG pathway vcd00511
Organism: Vanessa cardui (painted lady) (Eukaryotes > Animals > Insects > Lepidoptera)
Genes are placed on KEGG's reference pathway by orthology. The organism may not use every step.
Class: Metabolism > Glycan biosynthesis and metabolism

Genes
124537610: beta-hexosaminidase subunit beta-like [K12373; EC 3.2.1.52]
Hexo1 (124531848): chitooligosaccharidolytic beta-N-acetylglucosaminidase [K12373; EC 3.2.1.52]
Hexo2 (124536361): chitooligosaccharidolytic beta-N-acetylglucosaminidase [K12373; EC 3.2.1.52]
LOC124530014 (124530014): hexosaminidase D-like [K14459; EC 3.2.1.52]
LOC124539815 (124539815): hexosaminidase D-like [K14459; EC 3.2.1.52]
FDL (124537325): probable beta-hexosaminidase fdl [K20730; EC 3.2.1.52]
124540770: probable beta-hexosaminidase fdl isoform X1 [K20730; EC 3.2.1.52]
LOC124542852 (124542852): alpha-mannosidase 2-like [K01191; EC 3.2.1.24]
alpha-Man-IIb (124543185): alpha-mannosidase 2 [K01191; EC 3.2.1.24]
LOC124541866 (124541866): lysosomal alpha-mannosidase-like [K12311; EC 3.2.1.24]
LOC124542087 (124542087): lysosomal alpha-mannosidase-like [K12311; EC 3.2.1.24]
LOC124542090 (124542090): lysosomal alpha-mannosidase-like [K12311; EC 3.2.1.24]
beta-Man (124538626): beta-mannosidase isoform X1 [K01192; EC 3.2.1.25]
Fuca (124533368): alpha-L-fucosidase [K01206; EC 3.2.1.51]
124544089: N(4)-(Beta-N-acetylglucosaminyl)-L-asparaginase [K01444; EC 3.5.1.26]
124544159: lysosomal acid glucosylceramidase-like [K01201; EC 3.2.1.45]
124532881: lysosomal acid glucosylceramidase-like [K01201; EC 3.2.1.45]
124533106: lysosomal acid glucosylceramidase-like [K01201; EC 3.2.1.45]
LOC124531905 (124531905): non-lysosomal glucosylceramidase [K17108; EC 3.2.1.45]
